Organism: Sequoiadendron giganteum
Source: MapMan bin assignment (PLAZA 5.0)

Genes assigned to this bin (2):
- SEGI_07299
- SEGI_29401

MapMan bin: Coenzyme metabolism > NAD/NADP biosynthesis > Preiss-Handler salvage pathway > nicotinate phosphoribosyltransferase (NAPRT)
Identifier: 7.9.2.2
Parent bin: Coenzyme metabolism > NAD/NADP biosynthesis > Preiss-Handler salvage pathway
